Organism: Citrus clementina
Source: MapMan bin assignment (PLAZA 5.0)

Genes assigned to this bin (1):
- LOC18033151 (pumilio homolog 24)

MapMan bin: Protein biosynthesis > ribosome biogenesis > rRNA biosynthesis > ITS2 rRNA removal > rRNA processing factor (APUM24)
Identifier: 17.1.1.9.3
Parent bin: Protein biosynthesis > ribosome biogenesis > rRNA biosynthesis > ITS2 rRNA removal
